Protein homeostasis > ubiquitin-proteasome system > ubiquitin-fold protein conjugation > Cullin-based ubiquitylation complexes > CUL3-BTB E3 ubiquitin ligase complexes > BTB/POZ substrate adaptor activities > substate adaptor (NPH3)
Olea europaea, MapMan bin assignment (PLAZA 5.0)

Identifier: 19.2.2.8.2.2.1
Parent bin: Protein homeostasis > ubiquitin-proteasome system > ubiquitin-fold protein conjugation > Cullin-based ubiquitylation complexes > CUL3-BTB E3 ubiquitin ligase complexes > BTB/POZ substrate adaptor activities

Genes assigned to this bin (1):
- Oeu022085.1
